# Peroxisome - Labeo rohita (rohu)
KEGG pathway lroh04146
Organism: Labeo rohita (rohu) (Eukaryotes > Animals > Fishes > Cypriniformes)
Genes are placed on KEGG's reference pathway by orthology. The organism may not use every step.
Class: Cellular Processes > Transport and catabolism

Interactions and regulation (reference wiring, genes placed by orthology)
  Key: -> activation, -| inhibition, => induced expression, =| repressed expression, --- binding, -+- dissociation, ..> indirect effect, -/- lost interaction, ... state change.
  pex1 is linked to pex6 (relation type not given)
  pex6 is linked to pex26 (relation type not given)
  pex7 is linked to pex5la/pex5lb/pex5 (relation type not given)
  pex5la/pex5lb/pex5 is linked to pex14 (relation type not given)
  pex13 is linked to pex14 (relation type not given)

Genes
  idh1 (127171102): isocitrate dehydrogenase [NADP] cytoplasmic isoform X1 [K00031; EC 1.1.1.42]
  idh2 (127180365): isocitrate dehydrogenase [NADP], mitochondrial [K00031; EC 1.1.1.42]
  xdh (127179899): xanthine dehydrogenase/oxidase isoform X1 [K00106; EC 1.17.1.4, 1.17.3.2]
  acox1 (127166669): peroxisomal acyl-coenzyme A oxidase 1 isoform X1 [K00232; EC 1.3.3.6]
  acox3 (127168520): peroxisomal acyl-coenzyme A oxidase 3 [K00232; EC 1.3.3.6]
  ddo (127179868): D-aspartate oxidase [K00272; EC 1.4.3.1]
  127165225: D-amino-acid oxidase-like isoform X1 [K00273; EC 1.4.3.3]
  pipox (127177261): peroxisomal sarcosine oxidase [K00306; EC 1.5.3.1, 1.5.3.7]
  127175422: N1-acetylpolyamine oxidase [K00308; EC 1.5.3.13]
  phyh (127164483): phytanoyl-CoA hydroxylase [K00477; EC 1.14.11.18]
  cratb (127161481): carnitine O-acetyltransferase [K00624; EC 2.3.1.7]
  crata (127164917): carnitine O-acetyltransferase [K00624; EC 2.3.1.7]
  zgc:154046 (127169434): carnitine O-acetyltransferase [K00624; EC 2.3.1.7]
  gnpat (127182640): glyceronephosphate O-acyltransferase [K00649; EC 2.3.1.42]
  gnpat2 (127183337): glyceronephosphate O-acyltransferase [K00649; EC 2.3.1.42]
  agps (127170862): alkyldihydroxyacetonephosphate synthase [K00803; EC 2.5.1.26]
  agxta (127166415): alanine--glyoxylate and serine--pyruvate aminotransferase a [K00830; EC 2.6.1.44, 2.6.1.45, 2.6.1.51]
  agxtb (127179462): alanine--glyoxylate and serine--pyruvate aminotransferase b [K00830; EC 2.6.1.44, 2.6.1.45, 2.6.1.51]
  mvk (127164705): mevalonate kinase [K00869; EC 2.7.1.36]
  mlycd (127180938): malonyl-CoA decarboxylase, mitochondrial [K01578; EC 4.1.1.9]
  hmgcll1 (127175616): 3-hydroxy-3-methylglutaryl-CoA lyase, cytoplasmic isoform X1 [K01640; EC 4.1.3.4]
  hmgcl (127179961): hydroxymethylglutaryl-CoA lyase, mitochondrial [K01640; EC 4.1.3.4]
  amacr (127152259): alpha-methylacyl-CoA racemase [K01796; EC 5.1.99.4]
  acsl6 (127152411): long-chain-fatty-acid--CoA ligase 6 isoform X1 [K01897; EC 6.2.1.3]
  acsl1a (127164594): long-chain-fatty-acid--CoA ligase 1a isoform X1 [K01897; EC 6.2.1.3]
  acsl4b (127164964): long-chain-fatty-acid--CoA ligase 4b [K01897; EC 6.2.1.3]
  acsl2 (127169611): long-chain-fatty-acid--CoA ligase 6 [K01897; EC 6.2.1.3]
  acsl5 (127173788): long-chain-fatty-acid--CoA ligase 5 [K01897; EC 6.2.1.3]
  acsl1b (127175956): long-chain-fatty-acid--CoA ligase 1b isoform X1 [K01897; EC 6.2.1.3]
  acsl4a (127176080): long-chain-fatty-acid--CoA ligase 4 [K01897; EC 6.2.1.3]
  acsl3a (127177576): long-chain-fatty-acid--CoA ligase 3a [K01897; EC 6.2.1.3]
  acsl3b (127181643): long-chain-fatty-acid--CoA ligase 3b [K01897; EC 6.2.1.3]
  nudt12 (127169738): NAD+ diphosphatase [K03426; EC 3.6.1.22]
  nudt13 (127174325): NAD+ diphosphatase [K03426; EC 3.6.1.22]
  cat (127156393): catalase [K03781; EC 1.11.1.6]
  sod2 (127183450): superoxide dismutase, Fe-Mn family [K04564; EC 1.15.1.1]
  sod1 (127172548): superoxide dismutase, Cu-Zn family [K04565; EC 1.15.1.1]
  abcd1 (127169650): ATP-binding cassette sub-family D member 1 [K05675; EC 7.6.2.4]
  abcd2 (127164418): ATP-binding cassette sub-family D member 2 [K05676; EC 7.6.2.4]
  abcd3a (127155972): ATP-binding cassette sub-family D member 3a isoform X1 [K05677; EC 7.6.2.4]
  abcd3b (127182197): ATP-binding cassette sub-family D member 3b isoform X1 [K05677; EC 7.6.2.4]
  abcd4 (127155717): ATP-binding cassette sub-family D member 4 isoform X1 [K05678; EC 7.6.2.8]
  crot (127178221): carnitine O-octanoyltransferase [K05940; EC 2.3.1.137]
  pex2 (127155401): peroxin-2 [K06664; EC 2.3.2.27, 2.3.2.36]
  acaa1 (127155447): 3-ketoacyl-CoA thiolase, peroxisomal [K07513; EC 2.3.1.16]
  ehhadh (127171390): peroxisomal bifunctional enzyme [K07514; EC 4.2.1.17, 1.1.1.35, 5.3.3.8]
  pecr (127172782): peroxisomal trans-2-enoyl-CoA reductase [K07753; EC 1.3.1.38]
  ephx2 (127179837): bifunctional epoxide hydrolase 2 [K08726; EC 3.3.2.10, 3.1.3.76]
  zgc:101540 (127157046): hsFATP2a_ACSVL_like domain-containing protein [K08746; EC 6.2.1.-, 6.2.1.3]
  slc27a2b (127157114): very long-chain acyl-CoA synthetase [K08746; EC 6.2.1.-, 6.2.1.3]
  slc27a2a (127157459): solute carrier family 27 member 2a [K08746; EC 6.2.1.-, 6.2.1.3]
  zgc:158482 (127157474): long-chain fatty acid transport protein 2 isoform X1 [K08746; EC 6.2.1.-, 6.2.1.3]
  scp2a (127152598): sterol carrier protein 2 [K08764; EC 2.3.1.176]
  dhrs4 (127168497): dehydrogenase/reductase SDR family member 4 [K11147; EC 1.1.-.-]
  prdx5 (127152290): peroxiredoxin 5 [K11187; EC 1.11.1.24]
  hao2 (127170901): hydroxyacid oxidase 2 isoform X1 [K11517; EC 1.1.3.15]
  hao1 (127180052): hydroxyacid oxidase 1 [K11517; EC 1.1.3.15]
  acot8 (127173232): acyl-CoA thioesterase 8 [K11992; EC 3.1.2.27]
  hacl1 (127178744): 2-hydroxyacyl-CoA lyase [K12261; EC 4.1.2.63]
  hsd17b4 (127169979): (3R)-3-hydroxyacyl-CoA dehydrogenase / 3a,7a,12a-trihydroxy-5b-cholest-24-enoyl-CoA hydratase / enoyl-CoA hydratase 2 [K12405; EC 1.1.1.-, 4.2.1.107, 4.2.1.119]
  ech1 (127177594): Delta3,5-Delta2,4-dienoyl-CoA isomerase [K12663; EC 5.3.3.21]
  decr2 (127156163): 2,4-dienoyl-CoA reductase [(3E)-enoyl-CoA-producing], peroxisomal [K13237; EC 1.3.1.124]
  eci2 (127155522): enoyl-CoA delta isomerase 2, mitochondrial [K13239; EC 5.3.3.8]
  nos2a (127166110): nitric oxide synthase 2a, inducible [K13241; EC 1.14.13.39]
  nos2b (127176742): nitric oxide synthase 2b, inducible [K13241; EC 1.14.13.39]
  pmvk (127178696): phosphomevalonate kinase [K13273; EC 2.7.4.2]
  prdx2 (127152242): peroxiredoxin-2 [K13279; EC 1.11.1.24]
  prdx1 (127154744): peroxiredoxin-1 [K13279; EC 1.11.1.24]
  127178681: glutathione S-transferase kappa 1 [K13299; EC 2.5.1.18]
  gstk1 (127179158): glutathione S-transferase kappa 1 [K13299; EC 2.5.1.18]
  pex16 (127180674): peroxin-16 [K13335]
  pex3 (127151792): peroxisomal biogenesis factor 3 [K13336]
  pex19 (127153925): peroxin-19 [K13337]
  pex1 (127181279): peroxisome biogenesis factor 1 [K13338; EC 3.6.4.-]
  pex6 (127153871): peroxisome assembly factor 2 [K13339; EC 3.6.4.-]
  pex26 (127163738): peroxin-26 [K13340]
  pex7 (127183489): peroxin-7 [K13341]
  pex5la (127166665): PEX5-related protein isoform X1 [K13342]
  pex5lb (127174779): PEX5-related protein isoform X1 [K13342]
  pex5 (127178698): peroxisomal biogenesis factor 5 isoform X1 [K13342]
  pex14 (127154672): peroxisomal membrane protein PEX14 [K13343]
  pex13 (127180149): peroxin-13 [K13344]
  pex12 (127164841): peroxin-12 [K13345]
  pex10 (127169253): peroxin-10 [K13346; EC 2.3.2.27]
  pxmp2 (127165982): peroxisomal membrane protein 2 [K13347]
  mpv17l2 (127176270): protein Mpv17 [K13348]
  mpv17 (127182570): protein Mpv17 [K13348]
  mpv17l (127163014): Mpv17-like protein [K13349]
  127166649: Mpv17-like protein [K13349]
  si:ch211-120k19.1 (127178043): Mpv17-like protein [K13349]
  pxmp4 (127167434): peroxisomal membrane protein 4 [K13350]
  pex11a (127180374): peroxisomal membrane protein 11A [K13351]
  pex11b (127181720): peroxisomal membrane protein 11B [K13352]
  pex11g (127173416): peroxisomal membrane protein 11C isoform X1 [K13353]
  slc25a17l (127163018): peroxisomal membrane protein PMP34 [K13354]
  slc25a17 (127163607): peroxisomal membrane protein PMP34 isoform X1 [K13354]
  nudt19 (127167519): acyl-coenzyme A diphosphatase NUDT19, mitochondrial [K13355; EC 3.6.1.77]
  far1 (127156904): alcohol-forming fatty acyl-CoA reductase [K13356; EC 1.2.1.84]
  si:dkey-97m3.1 (127164049): alcohol-forming fatty acyl-CoA reductase [K13356; EC 1.2.1.84]
  nudt7 (127156968): peroxisomal coenzyme A diphosphatase NUDT7 [K17879; EC 3.6.1.77]
